Organism: Seriola dumerili. Proteins placed by automatic annotation (unreviewed entries).

Sub-pathway: AMP from 3',5'-cyclic AMP
Step 1 of 1: 3',5'-cyclic-AMP phosphodiesterase (EC 3.1.4.53). Genes: ENSSDUG00000000227.1 (A0A3B4T236), ENSSDUG00000007357.1 (A0A3B4TUW3), ENSSDUG00000008901.1 (A0A3B4U2P9), ENSSDUG00000012442.1 (A0A3B4UEL4), ENSSDUG00000013184.1 (A0A3B4UHI9), ENSSDUG00000014197.1 (A0A3B4UMA4), ENSSDUG00000020801.1 (A0A3B4VDT0), ENSSDUG00000023518.1 (A0A3B4VP23)
  3',5'-cyclic AMP + H2O = AMP + H(+) [RHEA:25277]

Not placed at a step:
Other members. Genes: ENSSDUG00000003079.1 (A0A3B4TDE9), ENSSDUG00000023518.1 (A0A3B4VNW7)

Pathway: 3',5'-cyclic AMP degradation (purine metabolism) in Seriola dumerili.
